Carbohydrate metabolism > sucrose metabolism > degradation > sucrose synthase
Carica papaya, MapMan bin assignment (PLAZA 5.0)

Identifier: 3.1.4.2
Parent bin: Carbohydrate metabolism > sucrose metabolism > degradation

Genes assigned to this bin (5):
- Cpa.g.c29609
- Cpa.g.sc151.21
- Cpa.g.sc178.35
- Cpa.g.sc50.160
- Cpa.g.sc82.65
